# Histidine metabolism - Aquimarina sp. BL5
KEGG pathway aqb00340
Organism: Aquimarina sp. BL5 (Prokaryotes > Bacteria > Bacteroidota > Aquimarina)
Projected from a reference pathway through KEGG orthologs, so not all of it need apply to this organism.
Class: Metabolism > Amino acid metabolism

[Histidine biosynthesis, PRPP => histidine (module M00026, complete in this genome)]
1) 5-Phospho-alpha-D-ribose 1-diphosphate <=> 1-(5-Phospho-D-ribosyl)-ATP. 1-(5-Phospho-D-ribosyl)-ATP + Diphosphate <=> ATP + 5-Phospho-alpha-D-ribose 1-diphosphate (R01071, EC 2.4.2.17). Catalysed by ATP phosphoribosyltransferase: D1818_00560.
2) 1-(5-Phospho-D-ribosyl)-ATP => Phosphoribosyl-AMP. 1-(5-Phospho-D-ribosyl)-ATP + H2O <=> Phosphoribosyl-AMP + Diphosphate (R04035, EC 3.6.1.31). Catalysed by phosphoribosyl-AMP cyclohydrolase / phosphoribosyl-ATP pyrophosphohydrolase: D1818_00615.
3) Phosphoribosyl-AMP => 5-(5-Phospho-D-ribosylaminoformimino)-1-(5-phosphoribosyl)-imidazole-4-carboxamide. Phosphoribosyl-AMP + H2O <=> 5-(5-Phospho-D-ribosylaminoformimino)-1-(5-phosphoribosyl)-imidazole-4-carboxamide (R04037, EC 3.5.4.19). Catalysed by phosphoribosyl-AMP cyclohydrolase / phosphoribosyl-ATP pyrophosphohydrolase: D1818_00615.
4) 5-(5-Phospho-D-ribosylaminoformimino)-1-(5-phosphoribosyl)-imidazole-4-carboxamide <=> N-(5'-Phospho-D-1'-ribulosylformimino)-5-amino-1-(5''-phospho-D-ribosyl)-4-imidazolecarboxamide (R04640, EC 5.3.1.16). Catalysed by phosphoribosylformimino-5-aminoimidazole carboxamide ribotide isomerase: hisA (D1818_00600).
5) N-(5'-Phospho-D-1'-ribulosylformimino)-5-amino-1-(5''-phospho-D-ribosyl)-4-imidazolecarboxamide => D-erythro-1-(Imidazol-4-yl)glycerol 3-phosphate. N-(5'-Phospho-D-1'-ribulosylformimino)-5-amino-1-(5''-phospho-D-ribosyl)-4-imidazolecarboxamide + L-Glutamine <=> D-erythro-1-(Imidazol-4-yl)glycerol 3-phosphate + 1-(5'-Phosphoribosyl)-5-amino-4-imidazolecarboxamide + L-Glutamate (R04558, EC 4.3.2.10). Catalysed by imidazole glycerol-phosphate synthase subunit HisF: hisF (D1818_00610); imidazole glycerol-phosphate synthase subunit HisH: hisH (D1818_00590).
6) D-erythro-1-(Imidazol-4-yl)glycerol 3-phosphate => 3-(Imidazol-4-yl)-2-oxopropyl phosphate. D-erythro-1-(Imidazol-4-yl)glycerol 3-phosphate <=> 3-(Imidazol-4-yl)-2-oxopropyl phosphate + H2O (R03457, EC 4.2.1.19). Catalysed by imidazoleglycerol-phosphate dehydratase / histidinol-phosphatase: hisB (D1818_00585).
7) 3-(Imidazol-4-yl)-2-oxopropyl phosphate <=> L-Histidinol phosphate. L-Histidinol phosphate + 2-Oxoglutarate <=> 3-(Imidazol-4-yl)-2-oxopropyl phosphate + L-Glutamate (R03243, EC 2.6.1.9). Catalysed by histidinol-phosphate aminotransferase: hisC (D1818_00575), D1818_00950.
8) L-Histidinol phosphate => L-Histidinol. L-Histidinol phosphate + H2O <=> L-Histidinol + Orthophosphate (R03013, EC 3.1.3.15). Catalysed by imidazoleglycerol-phosphate dehydratase / histidinol-phosphatase: hisB.
9) L-Histidinol => L-Histidinal. L-Histidinol + NAD+ <=> L-Histidinal + NADH + H+ (R03012, EC 1.1.1.23). Catalysed by histidinol dehydrogenase: hisD (D1818_00565).
10) L-Histidinal => L-Histidine. L-Histidinal + H2O + NAD+ <=> L-Histidine + NADH + H+ (R01163, EC 1.1.1.23). Catalysed by histidinol dehydrogenase: hisD.

[Histidine degradation, histidine => N-formiminoglutamate => glutamate (module M00045, complete in this genome)]
1) L-Histidine => Urocanate. L-Histidine <=> Urocanate + Ammonia (R01168, EC 4.3.1.3). Catalysed by histidine ammonia-lyase: hutH (D1818_00475), D1818_24735.
2) Urocanate => 4-Imidazolone-5-propanoate. 4-Imidazolone-5-propanoate <=> Urocanate + H2O (R02914, EC 4.2.1.49). Catalysed by urocanate hydratase: D1818_00465.
3) 4-Imidazolone-5-propanoate => N-Formimino-L-glutamate. 4-Imidazolone-5-propanoate + H2O <=> N-Formimino-L-glutamate (R02288, EC 3.5.2.7). Catalysed by imidazolonepropionase: hutI (D1818_00470).
4) N-Formimino-L-glutamate => N-Formyl-L-glutamate. Reaction R02286. No gene is listed for this step.
5) N-Formyl-L-glutamate => L-Glutamate. Reaction R00525. No gene is listed for this step.
- Alternative to steps 4-5: N-Formimino-L-glutamate => L-Glutamate. N-Formimino-L-glutamate + H2O <=> L-Glutamate + Formamide (R02285, EC 3.5.3.8). Catalysed by formiminoglutamase: hutG (D1818_00460).

[Further reactions]
- L-Histidine => Hercynine. L-Histidine + 3 S-Adenosyl-L-methionine + H+ <=> Hercynine + 3 S-Adenosyl-L-homocysteine (R01169, EC 2.1.1.44). Catalysed by L-histidine Nalpha-methyltransferase: egtD (D1818_10675).
- Imidazole-4-acetaldehyde => Imidazole-4-acetate. Imidazole-4-acetaldehyde + NAD+ + H2O <=> Imidazole-4-acetate + NADH + H+ (R04065, EC 1.2.1.3). Catalysed by aldehyde dehydrogenase (NAD+): D1818_08930.

[Other genes on the map]
- D1818_21010: FAD-binding protein [K29126; EC 1.4.3.11]

[Modules complete in this genome]
- Histidine biosynthesis, PRPP => histidine (M00026)
- Histidine degradation, histidine => N-formiminoglutamate => glutamate (M00045)
